Pentose and glucuronate interconversion in Aliiruegeria haliotis

Class: Carbohydrate metabolism. Proteins placed by automatic annotation (unreviewed entries).

Member: glucuronate isomerase (EC 5.3.1.12). Genes: uxaC (CLV78_1246, A0A2T0RDX1), uxaC (CLV78_103313, A0A2T0RTI7)
  D-glucuronate = D-fructuronate [RHEA:13049]
  aldehydo-D-galacturonate = keto-D-tagaturonate [RHEA:27702]
Member: mannonate dehydratase (EC 4.2.1.8). Genes: CLV78_1244 (A0A2T0RDU2), uxuA (CLV78_103310, A0A2T0RTE1)
  D-mannonate = 2-dehydro-3-deoxy-D-gluconate + H2O [RHEA:20097]
